shisonin biosynthesis

Organism: Medicago truncatula
Source: MtruncatulaCyc table of 20230103 (computationally predicted pathway/genome database)

Steps:
1. (E)-4-coumaroyl-CoA + cyanidin-3-O-β-D-glucoside => cyanidin 3-(p-coumaroyl)-glucoside + coenzyme A (EC 2.3.1.215; RXN-8204)
   enzyme: 4-coumaroyl-CoA:cyanidin-3-O-β-D-glucoside-6''-O-acyltransferase, encoded by MtrunA17_Chr7g0224101, MtrunA17_Chr8g0374641
2. UDP-α-D-glucose + cyanidin 3-(p-coumaroyl)-glucoside => shisonin + UDP (EC 2.4.1; RXN-8205)
   no enzyme is linked to this step in the database
3. cyanidin-3-O-β-D-glucoside + UDP-α-D-glucose => cyanidin 3,5-di-O-β-D-glucoside + UDP (EC 2.4.1.298; RXN-8169)
   no enzyme is linked to this step in the database
4. (E)-4-coumaroyl-CoA + cyanidin 3,5-di-O-β-D-glucoside => shisonin + coenzyme A (EC 2.3.1; RXN-8170)
   enzyme: 4-coumaroyl-CoA:cyanidin-3,5-diglucoside-6''-O-acyltransferase, encoded by MtrunA17_Chr7g0224101, MtrunA17_Chr8g0374641
5. shisonin + malonyl-CoA => malonylshisonin + coenzyme A (EC 2.3.1.172; RXN-8171)
   no enzyme is linked to this step in the database
   follows step 2

Genes (2): MtrunA17_Chr7g0224101, MtrunA17_Chr8g0374641

Identifier: PWY-5284
Pathway class: Anthocyanin Biosynthesis
Expected taxonomic range: Magnoliopsida
Expected taxonomic range: Magnoliopsida
References: PMID 10066805, 11130659, 11809447, 12590125, 10845463, 12578391

Summary (from the reference record of this pathway):
General background: Acetylated anthocyanins have been identified in a wide variety of flowering plants contributing to the coloration of flowers [PMID 10066805] [PMID 10845463], UV protection and defense [PMID 11130659]. It has been found that anthocyanins exposed to UV irradiation are quite stable in neutral aqueous solutions supporting their biological role in blooming tissues under solar radiation. However, a change in pH or a decreasing number of molecular associations (e.g. acylation) causes the isomerization of the usually predominant E-isomers into their Z-configured counterparts which may affect their further conversion in the pathway. The color-stabilizing effect of acetylated anthocyanins has been investigated with regard to their possible usage as food colorants. Moreover, in dye-sensitized solar cells shisonin has been used as a coating pigment that contributes to light energy harvesting. Shisonin (this pathway), a mono-malonylated anthocyanin, has been found in high amounts in Labiatae. Together with the bi-malonylated anthocyanin salvianin (salvianin biosynthesis) shisonin constitutes a major flower pigment in that genus [PMID 11809447]. Both anthocyanins occur predominantly in different species, i.e. shisonin in Perilla [PMID 12590125] and salvianin in Salvia and share key enzymatic steps of their respective biosyntheses comprising glucosylation and aromatic and aliphatic acylation. About the pathway: Cyanidin 3-O-β-D-glucoside represents the starting compound that is 5-O-glucosylated [PMID 10066805] to yield cyanidin-3,5-diglucoside. The formation of shisonin, the precursor for the aliphatic acylation with malonyl-CoA to form malonylshisonin is carried out via 3-aromatic acylation with p-coumaric acid [PMID 10845463]. The exact biosynthetic route towards shisonin is still a matter of debate and the succession of 5-O-glucosylation and 3-O-acylation remains to be demonstrated. However, it has been experimentally verified that the involved enzymes, i.e. anthocyanin 5-O-glucosidase and anthocyanidin 3-aromatic acyltransferase, accept the various intermediates in both branches [PMID 10066805] Both enzymes, the 3-aromatic acyltransferase and the anthocyanin-5-O-glucoside-6'''-O-malonyltransferase [PMID 12578391] that produces malonylshisonin express high affinities towards both pelargonidin (salvianin biosynthesis) and cyanidin (shisonin biosynthesis) derived anthocyanidin intermediates forming the corresponding aromatic and aliphatic acylated compounds. Interestingly, metabolic profiling of two chemo-varietal forms of Perilla, a green and a red form, revealed that only the red form accumulates malonylshisonin. The occurrence of other primary and secondary metabolites had not been influenced indicating that specific genes encoding anthocyanin biosynthesis and regulatory proteins such as Myb and bHLH transcribtion factors account for the difference in anthocyanin production between those two anthocyanin-chemotypes of Perilla [PMID 12590125].
